Pathway: Protein processing in endoplasmic reticulum - Algoriphagus sp. NBT04N3
KEGG pathway algo04141
Organism: Algoriphagus sp. NBT04N3 (Prokaryotes > Bacteria > Bacteroidota > Algoriphagus)
The steps and any description are KEGG's general ones. This genome's genes are matched to them by orthology.
Class: Genetic Information Processing > Folding, sorting and degradation

[Genes]
htpG (GYM62_19510): molecular chaperone HtpG [K04079]
GYM62_01090: Hsp20/alpha crystallin family protein [K13993]
GYM62_01290: Hsp20/alpha crystallin family protein [K13993]
GYM62_01295: Hsp20/alpha crystallin family protein [K13993]
GYM62_02620: Hsp20/alpha crystallin family protein [K13993]
